# Pinene, camphor and geraniol degradation - Ahniella affigens
KEGG pathway xba00907
Organism: Ahniella affigens (Prokaryotes > Bacteria > other Gammaproteobacteria > Ahniella)
Projected from a reference pathway through KEGG orthologs, so not all of it need apply to this organism.
Class: Metabolism > Metabolism of terpenoids and polyketides

Reactions:
Geraniol => Geranial. Geraniol + NADP+ <=> Geranial + NADPH + H+ (R03581, EC 1.1.1.183). Catalysed by alcohol/geraniol dehydrogenase (NADP+): C7S18_14385.
3-Hydroxy-3-(4-methylpent-3-en-1-yl)glutaryl-CoA => 7-Methyl-3-oxo-6-octenoyl-CoA. 3-Hydroxy-3-(4-methylpent-3-en-1-yl)glutaryl-CoA <=> 7-Methyl-3-oxo-6-octenoyl-CoA + Acetate (R08090, EC 4.1.3.4). Catalysed by hydroxymethylglutaryl-CoA lyase: C7S18_02925.
7-Methyl-3-oxo-6-octenoyl-CoA => 5-Methylhex-4-enoyl-CoA. 7-Methyl-3-oxo-6-octenoyl-CoA + CoA <=> 5-Methylhex-4-enoyl-CoA + Acetyl-CoA (R08091, EC 2.3.1.16). Catalysed by acetyl-CoA acyltransferase: C7S18_01250.
(2E)-5-Methylhexa-2,4-dienoyl-CoA => 3-Hydroxy-5-methylhex-4-enoyl-CoA. (2E)-5-Methylhexa-2,4-dienoyl-CoA + H2O <=> 3-Hydroxy-5-methylhex-4-enoyl-CoA (R08093, EC 4.2.1.17). Catalysed by 3-hydroxyacyl-CoA dehydrogenase / enoyl-CoA hydratase / 3-hydroxybutyryl-CoA epimerase: C7S18_11655.
3-Hydroxy-5-methylhex-4-enoyl-CoA => 5-Methyl-3-oxo-4-hexenoyl-CoA. 3-Hydroxy-5-methylhex-4-enoyl-CoA + NAD+ <=> 5-Methyl-3-oxo-4-hexenoyl-CoA + NADH + H+ (R08094, EC 1.1.1.35). Catalysed by 3-hydroxyacyl-CoA dehydrogenase / enoyl-CoA hydratase / 3-hydroxybutyryl-CoA epimerase: C7S18_11655.
5-Methyl-3-oxo-4-hexenoyl-CoA => 3-Methylcrotonyl-CoA. 5-Methyl-3-oxo-4-hexenoyl-CoA + CoA <=> 3-Methylcrotonyl-CoA + Acetyl-CoA (R08095, EC 2.3.1.16). Catalysed by acetyl-CoA acyltransferase: C7S18_01250.
cis-2-Methyl-5-isopropylhexa-2,5-dienoyl-CoA => 3-Hydroxy-2,6-dimethyl-5-methylene-heptanoyl-CoA. cis-2-Methyl-5-isopropylhexa-2,5-dienoyl-CoA + H2O <=> 3-Hydroxy-2,6-dimethyl-5-methylene-heptanoyl-CoA (R06411, EC 4.2.1.17). Catalysed by 3-hydroxyacyl-CoA dehydrogenase / enoyl-CoA hydratase / 3-hydroxybutyryl-CoA epimerase: C7S18_11655.
trans-2-Methyl-5-isopropylhexa-2,5-dienoyl-CoA => 3-Hydroxy-2,6-dimethyl-5-methylene-heptanoyl-CoA. trans-2-Methyl-5-isopropylhexa-2,5-dienoyl-CoA + H2O <=> 3-Hydroxy-2,6-dimethyl-5-methylene-heptanoyl-CoA (R06412, EC 4.2.1.17). Catalysed by 3-hydroxyacyl-CoA dehydrogenase / enoyl-CoA hydratase / 3-hydroxybutyryl-CoA epimerase: C7S18_11655.
Nerol => cis-Citral. Nerol + NADP+ <=> cis-Citral + NADPH + H+ (R08083, EC 1.1.1.183). Catalysed by alcohol/geraniol dehydrogenase (NADP+): C7S18_14385.
Links (R)-(+)-Citronellal and Citronellate. (R)-(+)-Citronellal + NAD+ + H2O <=> Citronellate + NADH + H+ (R08087, EC 1.2.1.-). Catalysed by citronellol/citronellal dehydrogenase: C7S18_00540.
Links (S)-(-)-Citronellal and Citronellate. (S)-(-)-Citronellal + NAD+ + H2O <=> Citronellate + NADH + H+ (R08096, EC 1.2.1.-). Catalysed by citronellol/citronellal dehydrogenase: C7S18_00540.
Links beta-Citronellol and (R)-(+)-Citronellal. beta-Citronellol + NAD+ <=> (R)-(+)-Citronellal + NADH + H+ (R10125, EC 1.1.1.-). Catalysed by citronellol/citronellal dehydrogenase: C7S18_00540.
Links (-)-Citronellol and (S)-(-)-Citronellal. (-)-Citronellol + NAD+ <=> (S)-(-)-Citronellal + NADH + H+ (R10126, EC 1.1.1.-). Catalysed by citronellol/citronellal dehydrogenase: C7S18_00540.
